# Nicotinate and nicotinamide metabolism - Metabacillus elymi
KEGG pathway meku00760
Organism: Metabacillus elymi (Prokaryotes > Bacteria > Bacilli > Metabacillus)
Projected from a reference pathway through KEGG orthologs, so not all of it need apply to this organism.
Class: Metabolism > Metabolism of cofactors and vitamins

[NAD biosynthesis, aspartate => quinolinate => NAD (module M00115, complete in this genome)]
1) L-Aspartate => Iminoaspartate. L-Aspartate + Oxygen <=> Iminoaspartate + Hydrogen peroxide (R00481, EC 1.4.3.16). Catalysed by L-aspartate oxidase: nadB (HUW50_01645).
2) Iminoaspartate => Quinolinate. Quinolinate + 2 H2O + Orthophosphate <=> Iminoaspartate + Glycerone phosphate (R04292, EC 2.5.1.72). Catalysed by quinolinate synthase: nadA (HUW50_01635).
3) Quinolinate => Nicotinate D-ribonucleotide. Nicotinate D-ribonucleotide + Diphosphate + CO2 <=> Quinolinate + 5-Phospho-alpha-D-ribose 1-diphosphate (R03348, EC 2.4.2.19). Catalysed by nicotinate-nucleotide pyrophosphorylase (carboxylating): nadC (HUW50_01640).
4) Nicotinate D-ribonucleotide <=> Deamino-NAD+. ATP + Nicotinate D-ribonucleotide <=> Diphosphate + Deamino-NAD+ (R03005, EC 2.7.7.18). Catalysed by nicotinate-nucleotide adenylyltransferase: HUW50_01310, nadD (HUW50_20930).
5) Deamino-NAD+ => NAD+. ATP + Deamino-NAD+ + Ammonia <=> AMP + Diphosphate + NAD+ (R00189, EC 6.3.1.5). Catalysed by NAD+ synthase: nadE (HUW50_20925).

[Further reactions]
- Succinate semialdehyde => Succinate. Succinate semialdehyde + NAD+ + H2O <=> Succinate + NADH + H+ (R00713, EC 1.2.1.16). Catalysed by succinate-semialdehyde dehydrogenase / glutarate-semialdehyde dehydrogenase: HUW50_20825.
- Succinate semialdehyde => Succinate. Succinate semialdehyde + NADP+ + H2O <=> Succinate + NADPH + H+ (R00714, EC 1.2.1.16, 1.2.1.79). Catalysed by succinate-semialdehyde dehydrogenase / glutarate-semialdehyde dehydrogenase: HUW50_20825.
- Nicotinate D-ribonucleotide <=> Nicotinate. Nicotinate D-ribonucleotide + Diphosphate + ADP + Orthophosphate <=> Nicotinate + 5-Phospho-alpha-D-ribose 1-diphosphate + ATP + H2O + H+ (R01724, EC 6.3.4.21). Catalysed by nicotinate phosphoribosyltransferase: HUW50_20935.
- Nicotinate D-ribonucleotide => Nicotinate D-ribonucleoside. Nicotinate D-ribonucleotide + H2O <=> Nicotinate D-ribonucleoside + Orthophosphate (R03346, EC 3.1.3.5). Catalysed by 5'-nucleotidase: HUW50_25305; 2',3'-cyclic-nucleotide 2'-phosphodiesterase / 3'-nucleotidase / 5'-nucleotidase: HUW50_18640.
- Nicotinate D-ribonucleoside <=> Nicotinate. Nicotinate D-ribonucleoside + Orthophosphate <=> Nicotinate + alpha-D-Ribose 1-phosphate + H+ (R02295, EC 2.4.2.1). Catalysed by purine-nucleoside phosphorylase: HUW50_05800, HUW50_26695; purine-nucleoside phosphorylase: deoD (HUW50_25585).
- Nicotinamide D-ribonucleotide <=> NAD+. ATP + Nicotinamide D-ribonucleotide <=> Diphosphate + NAD+ (R00137, EC 2.7.7.18). Catalysed by nicotinate-nucleotide adenylyltransferase: HUW50_01310, nadD.
- NAD+ => NADP+. ATP + NAD+ <=> ADP + NADP+ (R00104, EC 2.7.1.23). Catalysed by NAD+ kinase: HUW50_02355, HUW50_13700.
- Nicotinamide D-ribonucleotide => Nicotinamide-beta-riboside. Nicotinamide D-ribonucleotide + H2O <=> Nicotinamide-beta-riboside + Orthophosphate (R02323, EC 3.1.3.5). Catalysed by 5'-nucleotidase: HUW50_25305; 2',3'-cyclic-nucleotide 2'-phosphodiesterase / 3'-nucleotidase / 5'-nucleotidase: HUW50_18640.
- Nicotinamide-beta-riboside <=> Nicotinamide. Nicotinamide-beta-riboside + Orthophosphate <=> Nicotinamide + alpha-D-Ribose 1-phosphate (R02294, EC 2.4.2.1). Catalysed by purine-nucleoside phosphorylase: HUW50_05800, HUW50_26695; purine-nucleoside phosphorylase: deoD.

[Modules complete in this genome]
- NAD biosynthesis, aspartate => quinolinate => NAD (M00115)
